Pbr019381.1 targets
Pyrus bretschneideri, PlantRegMap

Method: promoter scan with the factor's binding motif, no further support

Genes with the motif in their promoter (260):
Pbr000284.1, Pbr000321.4, Pbr000625.1, Pbr000773.1, Pbr000842.1, Pbr001049.1, Pbr001102.1, Pbr001269.1, Pbr001293.1, Pbr001319.1, Pbr001634.1, Pbr001667.1, Pbr001738.1, Pbr002508.1, Pbr002624.1, Pbr002819.1, Pbr002851.1, Pbr003073.1, Pbr003196.1, Pbr003299.1, Pbr003312.1, Pbr003454.1, Pbr003638.1, Pbr003690.1, Pbr003772.1,
Pbr003773.1, Pbr003797.1, Pbr003848.1, Pbr004362.1, Pbr004622.1, Pbr004773.1, Pbr005228.1, Pbr005358.1, Pbr005574.1, Pbr005925.1, Pbr006156.1, Pbr006226.1, Pbr006273.1, Pbr006430.1, Pbr006479.1, Pbr006638.1, Pbr006886.1, Pbr007130.1, Pbr007198.1, Pbr007394.1, Pbr007649.1, Pbr007765.2, Pbr007875.1, Pbr007963.1, Pbr008181.1,
Pbr008234.1, Pbr008958.1, Pbr009070.1, Pbr009226.1, Pbr009254.1, Pbr009396.1, Pbr009426.1, Pbr009526.1, Pbr009527.1, Pbr009708.1, Pbr009728.3, Pbr009923.1, Pbr009929.1, Pbr010204.1, Pbr010212.1, Pbr010217.1, Pbr010333.1, Pbr010557.1, Pbr010958.1, Pbr011212.1, Pbr011269.1, Pbr011364.2, Pbr011668.1, Pbr011675.1, Pbr011827.1,
Pbr011925.1, Pbr012186.1, Pbr012218.1, Pbr012661.1, Pbr012880.1, Pbr012937.1, Pbr013015.1, Pbr013052.1, Pbr013079.1, Pbr013082.1, Pbr013955.1, Pbr014090.1, Pbr014577.1, Pbr015071.1, Pbr015115.1, Pbr015376.1, Pbr015526.2, Pbr015782.1, Pbr015891.1, Pbr016242.1, Pbr016329.1, Pbr016367.1, Pbr016539.1, Pbr016618.1, Pbr016879.1,
Pbr017012.1, Pbr017208.1, Pbr017533.1, Pbr017584.1, Pbr017603.1, Pbr017706.1, Pbr017725.1, Pbr017812.1, Pbr017889.1, Pbr018041.1, Pbr018119.1, Pbr018290.1, Pbr018721.1, Pbr018886.1, Pbr018896.1, Pbr019022.1, Pbr019141.1, Pbr019305.1, Pbr019326.1, Pbr019377.1, Pbr019674.1, Pbr019690.1, Pbr019956.1, Pbr020157.1, Pbr020229.1,
Pbr020367.1, Pbr020535.1, Pbr020608.1, Pbr020712.1, Pbr020818.1, Pbr020954.1, Pbr021312.1, Pbr021614.1, Pbr021706.1, Pbr021707.1, Pbr021917.1, Pbr022268.1, Pbr022347.2, Pbr022374.1, Pbr022661.1, Pbr022725.1, Pbr022754.1, Pbr022833.1, Pbr022887.1, Pbr022949.1, Pbr023157.1, Pbr023266.1, Pbr023271.1, Pbr023416.1, Pbr023550.1,
Pbr023808.1, Pbr024305.1, Pbr024373.2, Pbr024488.1, Pbr024523.1, Pbr024566.1, Pbr025381.1, Pbr026128.1, Pbr026375.1, Pbr026651.1, Pbr026779.1, Pbr026835.1, Pbr026935.2, Pbr026952.1, Pbr027127.1, Pbr027401.1, Pbr027624.1, Pbr027691.1, Pbr027749.1, Pbr027850.1, Pbr028288.1, Pbr029031.1, Pbr029075.1, Pbr029646.1, Pbr029702.1,
Pbr030152.2, Pbr030173.1, Pbr030375.1, Pbr030408.1, Pbr030452.1, Pbr030755.1, Pbr030825.1, Pbr031099.1, Pbr031251.1, Pbr031299.1, Pbr031524.1, Pbr031622.1, Pbr031679.1, Pbr031826.1, Pbr032191.1, Pbr032314.1, Pbr032407.1, Pbr032502.1, Pbr032532.1, Pbr032586.1, Pbr032708.1, Pbr032715.1, Pbr032812.1, Pbr032826.1, Pbr032831.1,
Pbr032939.1, Pbr032977.1, Pbr033458.1, Pbr033480.1, Pbr033503.1, Pbr033623.1, Pbr033668.1, Pbr033720.1, Pbr033900.1, Pbr033925.1, Pbr034383.2, Pbr034485.1, Pbr034554.1, Pbr034597.1, Pbr034657.1, Pbr034739.1, Pbr034818.1, Pbr034910.1, Pbr035307.1, Pbr035314.1, Pbr035385.1, Pbr035471.1, Pbr035600.1, Pbr035768.1, Pbr035824.2,
Pbr035886.1, Pbr036775.1, Pbr036918.1, Pbr037241.1, Pbr037276.1, Pbr037279.1, Pbr037440.1, Pbr037452.1, Pbr037616.1, Pbr037771.1, Pbr037997.1, Pbr038052.1, Pbr038163.1, Pbr038440.1, Pbr038545.1, Pbr038775.1, Pbr038844.1, Pbr039149.1, Pbr039420.1, Pbr039501.1, Pbr039672.1, Pbr039970.1, Pbr040577.1, Pbr041300.1, Pbr041491.1,
Pbr041809.1, Pbr041928.1, Pbr041947.1, Pbr042217.1, Pbr042243.1, Pbr042616.1, Pbr042683.1, Pbr042716.1, Pbr042790.1, Pbr042883.1
